Organism: Eutrema salsugineum. Proteins placed by automatic annotation (unreviewed entries).

Sub-pathway: S-adenosyl-L-methionine from L-methionine
Step 1 of 1: methionine adenosyltransferase (EC 2.5.1.6). Genes: EUTSA_v10028715mg (V4L2F1), EUTSA_v10001487mg (V4LHS9), EUTSA_v10020887mg (V4LWI4), EUTSA_v10016774mg (V4MIA5), EUTSA_v10007845mg (V4MWG7)
  L-methionine + ATP + H2O = S-adenosyl-L-methionine + phosphate + diphosphate [RHEA:21080]

Pathway: S-adenosyl-L-methionine biosynthesis (amino-acid biosynthesis) in Eutrema salsugineum.
